Organism: Zobellella endophytica. Proteins placed by automatic annotation (unreviewed entries).

Member: enoyl-[acyl-carrier-protein] reductase (NADH) (EC 1.3.1.9); trans-2-enoyl-CoA reductase (NAD(+)) (EC 1.3.1.44). Genes: fabV (C7H85_19000, A0A2P7QQW4)
  a 2,3-saturated acyl-[ACP] + NAD(+) = a (2E)-enoyl-[ACP] + NADH + H(+) [RHEA:10240]
  a 2,3-saturated acyl-CoA + NAD(+) = a (2E)-enoyl-CoA + NADH + H(+) [RHEA:18177]
Member: beta-ketoacyl-[acyl-carrier-protein] synthase III (EC 2.3.1.180). Genes: fabH (C7H85_06580, A0A2P7R7V6), fabH (C7H85_03030, A0A2P7RC44)
  malonyl-[ACP] + acetyl-CoA + H(+) = 3-oxobutanoyl-[ACP] + CO2 + CoA [RHEA:12080]
Member: 3-hydroxyacyl-[acyl-carrier-protein] dehydratase (EC 4.2.1.59); trans-2-decenoyl-[acyl-carrier-protein] isomerase (EC 5.3.3.14). Genes: fabA (C7H85_03185, A0A2P7RCE3)
  a (3R)-hydroxyacyl-[ACP] = a (2E)-enoyl-[ACP] + H2O [RHEA:13097]
  (3R)-hydroxydecanoyl-[ACP] = (2E)-decenoyl-[ACP] + H2O [RHEA:41860]
  (2E)-decenoyl-[ACP] = (3Z)-decenoyl-[ACP] [RHEA:23568]
Member: 3-oxoacyl-[acyl-carrier-protein] reductase (EC 1.1.1.100). Genes: fabG (C7H85_03040, A0A2P7RC42)
  a (3R)-hydroxyacyl-[ACP] + NADP(+) = a 3-oxoacyl-[ACP] + NADPH + H(+) [RHEA:17397]
Member: beta-ketoacyl-[acyl-carrier-protein] synthase I (EC 2.3.1.41). Genes: C7H85_01745 (A0A2P7RBI1)
  a fatty acyl-[ACP] + malonyl-[ACP] + H(+) = a 3-oxoacyl-[ACP] + holo-[ACP] + CO2 [RHEA:22836]
  (3Z)-decenoyl-[ACP] + malonyl-[ACP] + H(+) = 3-oxo-(5Z)-dodecenoyl-[ACP] + holo-[ACP] + CO2 [RHEA:54940]
Member: beta-ketoacyl-[acyl-carrier-protein] synthase I (EC 2.3.1.41); beta-ketoacyl-[acyl-carrier-protein] synthase II (EC 2.3.1.179). Genes: fabF (C7H85_00915, A0A2P7RB72), fabF (C7H85_03050, A0A2P7RCA8)
  a fatty acyl-[ACP] + malonyl-[ACP] + H(+) = a 3-oxoacyl-[ACP] + holo-[ACP] + CO2 [RHEA:22836]
  (9Z)-hexadecenoyl-[ACP] + malonyl-[ACP] + H(+) = 3-oxo-(11Z)-octadecenoyl-[ACP] + holo-[ACP] + CO2 [RHEA:55040]
Other members. Genes: C7H85_12360 (A0A2P7R3G2), acpP (C7H85_03045, A0A2P7RC75)

Pathway: fatty acid biosynthesis (lipid metabolism) in Zobellella endophytica.
